A KEGG organism pathway
Organism: Bergeyella porcorum (Prokaryotes > Bacteria > Bacteroidota > Bergeyella)
Projected from a reference pathway through KEGG orthologs, so not all of it need apply to this organism.

Reaction sequence 1
1) Pyruvate + Thiamin diphosphate => 2-(alpha-Hydroxyethyl)thiamine diphosphate. Pyruvate + Thiamin diphosphate <=> 2-(alpha-Hydroxyethyl)thiamine diphosphate + CO2 (R00014, EC 1.2.4.1). Catalysed by pyruvate dehydrogenase E1 component subunit alpha: pdhA (BPO_2374); pyruvate dehydrogenase E1 component subunit beta: pdhB (BPO_0689).
2) 2-(alpha-Hydroxyethyl)thiamine diphosphate + Enzyme N6-(lipoyl)lysine <=> [Dihydrolipoyllysine-residue acetyltransferase] S-acetyldihydrolipoyllysine + Thiamin diphosphate (R03270, EC 1.2.4.1). Catalysed by pyruvate dehydrogenase E1 component subunit alpha: pdhA; pyruvate dehydrogenase E1 component subunit beta: pdhB.
3) [Dihydrolipoyllysine-residue acetyltransferase] S-acetyldihydrolipoyllysine => Acetyl-CoA + Enzyme N6-(dihydrolipoyl)lysine. Acetyl-CoA + Enzyme N6-(dihydrolipoyl)lysine <=> CoA + [Dihydrolipoyllysine-residue acetyltransferase] S-acetyldihydrolipoyllysine (R02569, EC 2.3.1.12). Catalysed by pyruvate dehydrogenase E2 component (dihydrolipoyllysine-residue acetyltransferase): BPO_2375.
  Alternative to steps 1-3: Pyruvate => Acetyl-CoA. Pyruvate + CoA + NAD+ <=> Acetyl-CoA + CO2 + NADH + H+ (R00209, EC 1.2.1.104). Catalysed by pyruvate dehydrogenase E1 component subunit alpha: pdhA; pyruvate dehydrogenase E1 component subunit beta: pdhB; dihydrolipoyl dehydrogenase: pdhD (BPO_0009), BPO_0624; pyruvate dehydrogenase E2 component (dihydrolipoyllysine-residue acetyltransferase): BPO_2375.
4) Enzyme N6-(dihydrolipoyl)lysine <=> Enzyme N6-(lipoyl)lysine. Enzyme N6-(dihydrolipoyl)lysine + NAD+ <=> Enzyme N6-(lipoyl)lysine + NADH + H+ (R07618, EC 1.8.1.4). Catalysed by dihydrolipoyl dehydrogenase: pdhD, BPO_0624.

Reaction sequence 2
1) Octanoyl-[acp] => [Lipoyl-carrier protein E2]-N6-octanoyl-L-lysine. Octanoyl-[acp] + Lipoyl-carrier protein E2 <=> [Lipoyl-carrier protein E2]-N6-octanoyl-L-lysine + Acyl-carrier protein (R12427, EC 2.3.1.181). Catalysed by lipoyl(octanoyl) transferase: lipB (BPO_2284).
2) [Lipoyl-carrier protein E2]-N6-octanoyl-L-lysine => Enzyme N6-(dihydrolipoyl)lysine. [Lipoyl-carrier protein E2]-N6-octanoyl-L-lysine + [Fe-S] cluster scaffold protein carrying a [4Fe-4S]2+ cluster + 2 S-Adenosyl-L-methionine + 2 Reduced [2Fe-2S] ferredoxin + 8 H+ <=> Enzyme N6-(dihydrolipoyl)lysine + [Fe-S] cluster scaffold protein + 2 Hydrogen sulfide + 4 Fe2+ + 2 L-Methionine + 2 5'-Deoxyadenosine + 2 Oxidized [2Fe-2S] ferredoxin (R12423, EC 2.8.1.8). Catalysed by lipoyl synthase: lipA (BPO_0646).
3) From the substrate of step 1: Octanoyl-[acp] => [Glycine cleavage system H]-N6-octanoyl-L-lysine. Octanoyl-[acp] + Glycine cleavage system H <=> [Glycine cleavage system H]-N6-octanoyl-L-lysine + Acyl-carrier protein (R12428, EC 2.3.1.181). Catalysed by lipoyl(octanoyl) transferase: lipB.
4) [Glycine cleavage system H]-N6-octanoyl-L-lysine => Dihydrolipoylprotein. [Glycine cleavage system H]-N6-octanoyl-L-lysine + [Fe-S] cluster scaffold protein carrying a [4Fe-4S]2+ cluster + 2 S-Adenosyl-L-methionine + 2 Reduced [2Fe-2S] ferredoxin + 8 H+ <=> Dihydrolipoylprotein + [Fe-S] cluster scaffold protein + 2 Hydrogen sulfide + 4 Fe2+ + 2 L-Methionine + 2 5'-Deoxyadenosine + 2 Oxidized [2Fe-2S] ferredoxin (R12424, EC 2.8.1.8). Catalysed by lipoyl synthase: lipA.

Reaction sequence 3
1) Glycine + Lipoylprotein <=> [Protein]-S8-aminomethyldihydrolipoyllysine + CO2 (R03425, EC 1.4.4.2). Catalysed by glycine cleavage system P protein (glycine dehydrogenase): gcvP (BPO_0542).
2) [Protein]-S8-aminomethyldihydrolipoyllysine + Tetrahydrofolate <=> Dihydrolipoylprotein + 5,10-Methylenetetrahydrofolate + Ammonia (R04125, EC 2.1.2.10). Catalysed by glycine cleavage system T protein (aminomethyltransferase): gcvT (BPO_0753).
3) Dihydrolipoylprotein <=> Lipoylprotein. Dihydrolipoylprotein + NAD+ <=> Lipoylprotein + NADH + H+ (R03815, EC 1.8.1.4). Catalysed by dihydrolipoyl dehydrogenase: pdhD, BPO_0624.
4) From the substrate of step 2: Glycine + Tetrahydrofolate => Ammonia + 5,10-Methylenetetrahydrofolate. Glycine + Tetrahydrofolate + NAD+ <=> 5,10-Methylenetetrahydrofolate + Ammonia + CO2 + NADH + H+ (R01221, EC 1.4.1.27). Catalysed by glycine cleavage system P protein (glycine dehydrogenase): gcvP; dihydrolipoyl dehydrogenase: pdhD, BPO_0624; glycine cleavage system T protein (aminomethyltransferase): gcvT; glycine cleavage system H protein: gcvH (BPO_0703).

Further reactions
  2-Oxoglutarate + Thiamin diphosphate => 3-Carboxy-1-hydroxypropyl-ThPP. 2-Oxoglutarate + Thiamin diphosphate <=> 3-Carboxy-1-hydroxypropyl-ThPP + CO2 (R00621, EC 1.2.4.2). Catalysed by 2-oxoglutarate dehydrogenase E1 component: sucA (BPO_0160).
  3-Carboxy-1-hydroxypropyl-ThPP + Enzyme N6-(lipoyl)lysine <=> [Dihydrolipoyllysine-residue succinyltransferase] S-succinyldihydrolipoyllysine + Thiamin diphosphate (R03316, EC 1.2.4.2). Catalysed by 2-oxoglutarate dehydrogenase E1 component: sucA.
  [Dihydrolipoyllysine-residue succinyltransferase] S-glutaryldihydrolipoyllysine => Enzyme N6-(dihydrolipoyl)lysine + Glutaryl-CoA. Glutaryl-CoA + Enzyme N6-(dihydrolipoyl)lysine <=> CoA + [Dihydrolipoyllysine-residue succinyltransferase] S-glutaryldihydrolipoyllysine (R02571, EC 2.3.1.61). Catalysed by 2-oxoglutarate dehydrogenase E2 component (dihydrolipoamide succinyltransferase): sucB (BPO_2283), sucB (BPO_0161).
  [Dihydrolipoyllysine-residue succinyltransferase] S-succinyldihydrolipoyllysine => Succinyl-CoA + Enzyme N6-(dihydrolipoyl)lysine. Succinyl-CoA + Enzyme N6-(dihydrolipoyl)lysine <=> CoA + [Dihydrolipoyllysine-residue succinyltransferase] S-succinyldihydrolipoyllysine (R02570, EC 2.3.1.61). Catalysed by 2-oxoglutarate dehydrogenase E2 component (dihydrolipoamide succinyltransferase): sucB.

This pathway is Lipoic acid metabolism - Bergeyella porcorum.
KEGG pathway bpor00785
Class: Metabolism > Metabolism of cofactors and vitamins

Modules complete in this genome
  Glycine cleavage system (M00621)
  Pyruvate oxidation, pyruvate => acetyl-CoA (M00307)
  Lipoic acid biosynthesis, plants and bacteria, octanoyl-ACP => dihydrolipoyl-E2/H (M00881)
